A KEGG organism pathway
Organism: Athene noctua (little owl) (Eukaryotes > Animals > Birds > Strigiformes)
Derived from the reference map by orthology, which does not show that the pathway is active here.
Only part of this genome's gene assignments is listed here.

## Genes
- CDC34 (141970904): ubiquitin-conjugating enzyme E2 R [K02207; EC 2.3.2.23]
- UBE2R2 (141973499): ubiquitin-conjugating enzyme E2 R [K02207; EC 2.3.2.23]
- UBA52 (141970845): ubiquitin-large subunit ribosomal protein L40e [K02927]
- RPS27A (141960324): ubiquitin-small subunit ribosomal protein S27Ae [K02977]
- SKP1 (141965094): S-phase kinase-associated protein 1 [K03094]
- TRAF6 (141961963): TNF receptor-associated factor 6 [K03175; EC 2.3.2.27]
- UBA1 (141973010): ubiquitin-activating enzyme E1 [K03178; EC 6.2.1.45]
- CUL1 (141958174): cullin 1 [K03347]
- ANAPC1 (141963386): anaphase-promoting complex subunit 1 [K03348]
- ANAPC2 (141968814): anaphase-promoting complex subunit 2 [K03349]
- CDC27 (141970303): anaphase-promoting complex subunit 3 [K03350]
- ANAPC5 (141967342): anaphase-promoting complex subunit 5 [K03352]
- CDC16 (141972605): anaphase-promoting complex subunit 6 [K03353]
- ANAPC7 (141967295): anaphase-promoting complex subunit 7 [K03354]
- CDC23 (141965014): anaphase-promoting complex subunit 8 [K03355]
- ANAPC10 (141960142): anaphase-promoting complex subunit 10 [K03357]
- ANAPC11 (141967823): anaphase-promoting complex subunit 11 [K03358]
- CDC26 (141968639): anaphase-promoting complex subunit 12 [K03359]
- BTRC (141961068): F-box and WD-40 domain protein 1/11 [K03362]
- FBXW11 (141964846): F-box and WD-40 domain protein 1/11 [K03362]
- CDC20 (141960628): cell division cycle 20, cofactor of APC complex [K03363]
- FZR1 (141970987): cell division cycle 20-like protein 1, cofactor of APC complex [K03364]
- RBX1 (141959115): E3 ubiquitin-protein ligase RBX1 [K03868; EC 2.3.2.32]
- CUL3 (141963044): cullin 3 [K03869]
- 141964323: von Hippel-Lindau disease tumor supressor [K03871]
- ELOC (141957400): elongin-C [K03872]
- SIAH1 (141963943): E3 ubiquitin-protein ligase SIAH1 [K04506; EC 2.3.2.27]
- UBE2L3 (141967467): ubiquitin-conjugating enzyme E2 L3 [K04552; EC 2.3.2.23]
- UBE2J2 (141969212): ubiquitin-conjugating enzyme E2 J2 [K04554; EC 2.3.2.23]
- PRKN (141957576): parkin [K04556; EC 2.3.2.31]
- UBE2K (141960060): ubiquitin-conjugating enzyme (huntingtin interacting protein 2) [K04649; EC 2.3.2.23]
- SOCS1 (141966491): suppressor of cytokine signaling 1 [K04694]
- SOCS3 (141967774): suppressor of cytokine signaling 3 [K04696]
- PIAS1 (141965358): E3 SUMO-protein ligase PIAS1 [K04706; EC 2.3.2.-]
- CBL (141970677): E3 ubiquitin-protein ligase CBL [K04707; EC 2.3.2.27]
- XIAP (141964458): E3 ubiquitin-protein ligase XIAP [K04725; EC 2.3.2.27]
- WWP2 (141963681): NEDD4-like E3 ubiquitin-protein ligase WWP2 [K05630; EC 2.3.2.26]
- ITCH (141966832): E3 ubiquitin-protein ligase Itchy [K05632; EC 2.3.2.26]
- MDM2 (141959241): E3 ubiquitin-protein ligase Mdm2 [K06643; EC 2.3.2.27]
- UBE2C (141966921): ubiquitin-conjugating enzyme E2 C [K06688; EC 2.3.2.23]
- UBE2D3 (141960295): ubiquitin-conjugating enzyme E2 D [K06689; EC 2.3.2.23]
- UBE2D2 (141965192): ubiquitin-conjugating enzyme E2 D [K06689; EC 2.3.2.23]
- UBE2D1 (141968935): ubiquitin-conjugating enzyme E2 D [K06689; EC 2.3.2.23]
- MID1 (141960939): midline 1 [K08285; EC 2.3.2.27]
- UBC (141967225): ubiquitin B/C [K08770]
- UBB (141968318): ubiquitin B/C [K08770]
- STUB1 (141966560): STIP1 homology and U-box containing protein 1 [K09561; EC 2.3.2.27]
- 141969115: F-box protein 2 [K10099]
- COP1 (141960834): E3 ubiquitin-protein ligase RFWD2 [K10143; EC 2.3.2.27]
- RCHY1 (141960207): RING finger and CHY zinc finger domain-containing protein 1 [K10144; EC 2.3.2.27]
- FBXW7 (141960338): F-box and WD-40 domain protein 7 [K10260]
- FBXW8 (141967469): F-box and WD-40 domain protein 8 [K10264]
- DET1 (141965671): de-etiolated-1 [K10571]
- UBE2G1 (141968227): ubiquitin-conjugating enzyme E2 G1 [K10575; EC 2.3.2.23]
- UBE2H (141959470): ubiquitin-conjugating enzyme E2 H [K10576; EC 2.3.2.23]
- UBE2I (141966509): ubiquitin-conjugating enzyme E2 I [K10577]
- UBE2M (141972209): ubiquitin-conjugating enzyme E2 M [K10579; EC 2.3.2.34]
- UBE2N (141959190): ubiquitin-conjugating enzyme E2 N [K10580; EC 2.3.2.23]
- UBE2Z (141970317): ubiquitin-conjugating enzyme E2 Z [K10585; EC 2.3.2.23]
- BIRC6 (141956379): baculoviral IAP repeat-containing protein 6 (apollon) [K10586; EC 2.3.2.23]
- UBE3A (141961456): ubiquitin-protein ligase E3 A [K10587; EC 2.3.2.26]
- UBE3B (141967222): ubiquitin-protein ligase E3 B [K10588; EC 2.3.2.26]
- UBE3C (141957835): ubiquitin-protein ligase E3 C [K10589; EC 2.3.2.26]
- TRIP12 (141963402): E3 ubiquitin-protein ligase TRIP12 [K10590; EC 2.3.2.26]
- NEDD4 (141965359): E3 ubiquitin-protein ligase NEDD4 [K10591; EC 2.3.2.26]
- UBR5 (141957318): E3 ubiquitin-protein ligase EDD1 [K10593; EC 2.3.2.26]
- HERC2 (141961393): E3 ubiquitin-protein ligase HERC2 [K10595; EC 2.3.2.26]
- UBE4B (141969197): ubiquitin conjugation factor E4 B [K10597; EC 2.3.2.27]
- PRPF19 (141965891): pre-mRNA-processing factor 19 [K10599; EC 2.3.2.27]
- SYVN1 (141972388): E3 ubiquitin-protein ligase synoviolin [K10601; EC 2.3.2.27]
- MGRN1 (141966575): E3 ubiquitin-protein ligase MGRN1 [K10604; EC 2.3.2.27]
- FANCL (141961776): E3 ubiquitin-protein ligase FANCL [K10606; EC 2.3.2.27]
- TRIM32 (141968848): tripartite motif-containing protein 32 [K10607; EC 2.3.2.27]
- TRIM37 (141968203): tripartite motif-containing protein 37 [K10608; EC 2.3.2.27]
- CUL4A (141962172): cullin 4 [K10609]
- CUL4B (141964827): cullin 4 [K10609]
- DDB1 (141966030): DNA damage-binding protein 1 [K10610]
- CUL5 (141965030): cullin 5 [K10612]
- UBA3 (141964245): NEDD8-activating enzyme E1 [K10686; EC 6.2.1.64]
- ANAPC13 (141963209): anaphase-promoting complex subunit 13 [K12456]
- NEDD4L (141973119): E3 ubiquitin-protein ligase NEDD4-like [K13305; EC 2.3.2.26]
- BIRC2 (141965264): baculoviral IAP repeat-containing protein 2/3 [K16060]
- BIRC7 (141966971): baculoviral IAP repeat-containing protein 7/8 [K16061]
- PIAS2 (141974001): E3 SUMO-protein ligase PIAS2 [K16063; EC 2.3.2.-]
- PIAS3 (141971538): E3 SUMO-protein ligase PIAS3 [K16064; EC 2.3.2.-]
- PIAS4 (141970881): E3 SUMO-protein ligase PIAS4 [K16065; EC 2.3.2.27]
- 141957115: ubiquitin-conjugating enzyme E2 E [K20217; EC 2.3.2.23]
- UBE2E3 (141962637): ubiquitin-conjugating enzyme E2 E [K20217; EC 2.3.2.23]
- ANAPC15 (141966594): anaphase-promoting complex subunit 15 [K25228]
- ANAPC16 (141968944): anaphase-promoting complex subunit 16 [K25229]

This pathway is Ubiquitin mediated proteolysis - Athene noctua (little owl).
KEGG pathway anoc04120
Class: Genetic Information Processing > Folding, sorting and degradation

Protein ubiquitination plays an important role in eukaryotic cellular processes. It mainly functions as a signal for 26S proteasome dependent protein degradation. The addition of ubiquitin to proteins being degraded is performed by a reaction cascade consisting of three enzymes, named E1 (ubiquitin activating enzyme), E2 (ubiquitin conjugating enzyme), and E3 (ubiquitin ligase). Each E3 has specificity to its substrate, or proteins to be targeted by ubiquitination. Many E3s are discovered in eukaryotes and they are classified into four types: HECT type, U-box type, single RING-finger type, and multi-subunit RING-finger type. Multi-subunit RING-finger E3s are exemplified by cullin-Rbx E3s and APC/C. They consist of a RING-finger-containing subunit (RBX1 or RBX2) that functions to bind E2s, a scaffold-like cullin molecule, adaptor proteins, and a target recognizing subunit that binds substrates.
